Tryptophan metabolism - Crotalus tigris (Tiger rattlesnake)
KEGG pathway ctig00380
Organism: Crotalus tigris (Tiger rattlesnake) (Eukaryotes > Animals > Reptiles > Squamata)
Projected from a reference pathway through KEGG orthologs, so not all of it need apply to this organism.
Class: Metabolism > Amino acid metabolism

Tryptophan metabolism, tryptophan => kynurenine => 2-aminomuconate (module M00038, complete in this genome):
1) L-Tryptophan => L-Formylkynurenine. L-Tryptophan + Oxygen <=> L-Formylkynurenine (R00678, EC 1.13.11.11, 1.13.11.52). Catalysed by tryptophan 2,3-dioxygenase: TDO2 (120315887); indoleamine 2,3-dioxygenase: IDO2 (120312874).
2) L-Formylkynurenine => L-Kynurenine. L-Formylkynurenine + H2O <=> Formate + L-Kynurenine (R01959, EC 3.5.1.9). Catalysed by arylformamidase: AFMID (120308658).
3) L-Kynurenine => 3-Hydroxy-L-kynurenine. L-Kynurenine + Oxygen + NADPH + H+ <=> 3-Hydroxy-L-kynurenine + NADP+ + H2O (R01960, EC 1.14.13.9). Catalysed by kynurenine 3-monooxygenase: KMO (120300371).
4) 3-Hydroxy-L-kynurenine => 3-Hydroxyanthranilate. 3-Hydroxy-L-kynurenine + H2O <=> 3-Hydroxyanthranilate + L-Alanine (R02668, EC 3.7.1.3). Catalysed by kynureninase: KYNU (120305890).
5) 3-Hydroxyanthranilate => 2-Amino-3-carboxymuconate semialdehyde. 3-Hydroxyanthranilate + Oxygen <=> 2-Amino-3-carboxymuconate semialdehyde (R02665, EC 1.13.11.6). Catalysed by 3-hydroxyanthranilate 3,4-dioxygenase: HAAO (120301931).
6) 2-Amino-3-carboxymuconate semialdehyde => 2-Aminomuconate semialdehyde. 2-Amino-3-carboxymuconate semialdehyde <=> 2-Aminomuconate semialdehyde + CO2 (R04323, EC 4.1.1.45). Catalysed by aminocarboxymuconate-semialdehyde decarboxylase: ACMSD (120301244), 120318707.
7) 2-Aminomuconate semialdehyde => 2-Aminomuconate. 2-Aminomuconate semialdehyde + NAD+ + H2O <=> 2-Aminomuconate + H+ + NADH (R03889, EC 1.2.1.32). Catalysed by aminomuconate-semialdehyde dehydrogenase: ALDH8A1 (120299130).

Melatonin biosynthesis, animals, tryptophan => serotonin => melatonin (module M00037, complete in this genome):
1) L-Tryptophan => 5-Hydroxy-L-tryptophan. Tetrahydrobiopterin + L-Tryptophan + Oxygen <=> 5-Hydroxy-L-tryptophan + Dihydrobiopterin + H2O (R01814, EC 1.14.16.4). Catalysed by tryptophan 5-monooxygenase: TPH2 (120308418), TPH1 (120311382).
2) 5-Hydroxy-L-tryptophan => Serotonin. 5-Hydroxy-L-tryptophan <=> Serotonin + CO2 (R02701, EC 4.1.1.28). Catalysed by aromatic-L-amino-acid/L-tryptophan decarboxylase: DDC (120305071).
3) Serotonin => N-Acetylserotonin. Acetyl-CoA + Serotonin <=> CoA + N-Acetylserotonin (R02911, EC 2.3.1.87). Catalysed by arylalkylamine N-acetyltransferase: AANAT (120301161).
4) N-Acetylserotonin => Melatonin. S-Adenosyl-L-methionine + N-Acetylserotonin <=> S-Adenosyl-L-homocysteine + Melatonin (R03130, EC 2.1.1.4). Catalysed by acetylserotonin O-methyltransferase: 120313672, 120313676, 120313678, 120313679.

Further reactions:
L-Tryptophan => Tryptamine. L-Tryptophan <=> Tryptamine + CO2 (R00685, EC 4.1.1.105, 4.1.1.28). Catalysed by aromatic-L-amino-acid/L-tryptophan decarboxylase: DDC.
3-Hydroxyanthranilate => Cinnavalininate. 2 3-Hydroxyanthranilate + 4 Oxygen <=> Cinnavalininate + 2 Superoxide + 2 Hydrogen peroxide + 2 H+ (R02670, EC 1.11.1.6). Catalysed by catalase: 120314105, 120314106.
Indole-3-acetaldehyde => Indole-3-acetate. Indole-3-acetaldehyde + NAD+ + H2O <=> Indole-3-acetate + NADH + H+ (R02678, EC 1.2.1.3). Catalysed by aldehyde dehydrogenase (NAD+): ALDH16A1 (120304527), ALDH3A2 (120316530), ALDH2 (120316669); aldehyde dehydrogenase family 9 member A1: ALDH9A1 (120300230); aldehyde dehydrogenase family 7 member A1: ALDH7A1 (120304059).
L-Tryptophan => Indolepyruvate. L-Tryptophan + H2O + Oxygen <=> Indolepyruvate + Ammonia + Hydrogen peroxide (R00677, EC 1.4.3.2). Catalysed by L-amino-acid oxidase: 120315924, 120315945, 120315946, 120315948.
L-Formylkynurenine => Formylanthranilate. L-Formylkynurenine + H2O <=> Formylanthranilate + L-Alanine (R03936, EC 3.7.1.3). Catalysed by kynureninase: KYNU.
Formylanthranilate => Anthranilate. Formylanthranilate + H2O <=> Formate + Anthranilate (R00988, EC 3.5.1.9). Catalysed by arylformamidase: AFMID.
L-Kynurenine => Anthranilate. L-Kynurenine + H2O <=> Anthranilate + L-Alanine (R00987, EC 3.7.1.3). Catalysed by kynureninase: KYNU.
L-Kynurenine => 4-(2-Aminophenyl)-2,4-dioxobutanoate. L-Kynurenine + 2-Oxoglutarate <=> 4-(2-Aminophenyl)-2,4-dioxobutanoate + L-Glutamate (R01956, EC 2.6.1.7). Catalysed by kynurenine---oxoglutarate transaminase / cysteine-S-conjugate beta-lyase / glutamine---phenylpyruvate transaminase: KYAT3 (120299678), KYAT1 (120308678); kynurenine/2-aminoadipate aminotransferase: AADAT (120298929).
3-Hydroxy-L-kynurenine => 4-(2-Amino-3-hydroxyphenyl)-2,4-dioxobutanoate. 3-Hydroxy-L-kynurenine + 2-Oxoglutarate <=> 4-(2-Amino-3-hydroxyphenyl)-2,4-dioxobutanoate + L-Glutamate (R04171, EC 2.6.1.7). Catalysed by kynurenine---oxoglutarate transaminase / cysteine-S-conjugate beta-lyase / glutamine---phenylpyruvate transaminase: KYAT3, KYAT1; kynurenine/2-aminoadipate aminotransferase: AADAT.
3-Hydroxykynurenamine => 4,8-Dihydroxyquinoline. 3-Hydroxykynurenamine + Oxygen <=> 4,8-Dihydroxyquinoline + Ammonia + Hydrogen peroxide (R04907, EC 1.4.3.4). Catalysed by monoamine oxidase: 120309840, 120309841.
2-Oxoadipate => Glutaryl-CoA. 2-Oxoadipate + CoA + NAD+ <=> Glutaryl-CoA + CO2 + NADH + H+ (R01933, EC 1.2.1.-). Catalysed by dihydrolipoyl dehydrogenase: DLD (120313017); 2-oxoglutarate dehydrogenase E2 component (dihydrolipoamide succinyltransferase): 120309844, DLST (120311776); 2-oxoadipate dehydrogenase E1 component: DHTKD1 (120314440).
Glutaryl-CoA => Crotonoyl-CoA. Glutaryl-CoA + Electron-transferring flavoprotein <=> Crotonoyl-CoA + Reduced electron-transferring flavoprotein + CO2 (R02488, EC 1.3.8.6). Catalysed by glutaryl-CoA dehydrogenase: GCDH (120310782), 120310964.
Crotonoyl-CoA => (S)-3-Hydroxybutanoyl-CoA. (S)-3-Hydroxybutanoyl-CoA <=> Crotonoyl-CoA + H2O (R03026, EC 4.2.1.17). Catalysed by enoyl-CoA hydratase: ECHS1 (120312331); enoyl-CoA hydratase / 3-hydroxyacyl-CoA dehydrogenase / 3,2-trans-enoyl-CoA isomerase: EHHADH (120313906); enoyl-CoA hydratase / long-chain 3-hydroxyacyl-CoA dehydrogenase: HADHA (120309141).
(S)-3-Hydroxybutanoyl-CoA => Acetoacetyl-CoA. (S)-3-Hydroxybutanoyl-CoA + NAD+ <=> Acetoacetyl-CoA + NADH + H+ (R01975, EC 1.1.1.35). Catalysed by 3-hydroxyacyl-CoA dehydrogenase: HADH (120308251); enoyl-CoA hydratase / 3-hydroxyacyl-CoA dehydrogenase / 3,2-trans-enoyl-CoA isomerase: EHHADH.
Acetoacetyl-CoA => Acetyl-CoA. 2 Acetyl-CoA <=> CoA + Acetoacetyl-CoA (R00238, EC 2.3.1.9). Catalysed by acetyl-CoA C-acetyltransferase: ACAT1 (120298523), 120314791, 120314792, 120314808.
5-Hydroxy-L-tryptophan => 5-Hydroxy-N-formylkynurenine. 5-Hydroxy-L-tryptophan + Oxygen <=> 5-Hydroxy-N-formylkynurenine (R02702, EC 1.13.11.52). Catalysed by indoleamine 2,3-dioxygenase: IDO2.
5-Hydroxy-N-formylkynurenine => 5-Hydroxykynurenine. 5-Hydroxy-N-formylkynurenine + H2O <=> 5-Hydroxykynurenine + Formate (R04911, EC 3.5.1.9). Catalysed by arylformamidase: AFMID.
5-Hydroxykynurenine => 5-Hydroxykynurenamine. 5-Hydroxykynurenamine + CO2 <=> 5-Hydroxykynurenine (R04909, EC 4.1.1.28). Catalysed by aromatic-L-amino-acid/L-tryptophan decarboxylase: DDC.
5-Hydroxykynurenamine => 4,6-Dihydroxyquinoline. 5-Hydroxykynurenamine + H2O + Oxygen <=> 4,6-Dihydroxyquinoline + Ammonia + Hydrogen peroxide + H2O (R04908, EC 1.4.3.4). Catalysed by monoamine oxidase: 120309840, 120309841.
Serotonin => 5-Hydroxyindoleacetaldehyde. Serotonin + H2O + Oxygen <=> 5-Hydroxyindoleacetaldehyde + Ammonia + Hydrogen peroxide (R02908, EC 1.4.3.4). Catalysed by monoamine oxidase: 120309840, 120309841.
5-Hydroxyindoleacetaldehyde => 5-Hydroxyindoleacetate. 5-Hydroxyindoleacetaldehyde + NAD+ + H2O <=> 5-Hydroxyindoleacetate + H+ + NADH (R04903, EC 1.2.1.3). Catalysed by aldehyde dehydrogenase (NAD+): ALDH16A1, ALDH3A2, ALDH2; aldehyde dehydrogenase family 9 member A1: ALDH9A1; aldehyde dehydrogenase family 7 member A1: ALDH7A1.
5-Hydroxyindoleacetate => 5-Methoxyindoleacetate. S-Adenosyl-L-methionine + 5-Hydroxyindoleacetate <=> S-Adenosyl-L-homocysteine + 5-Methoxyindoleacetate (R04905, EC 2.1.1.4). Catalysed by acetylserotonin O-methyltransferase: 120313672, 120313676, 120313678, 120313679.
5-Hydroxyindoleacetaldehyde => 5-Hydroxyindoleacetate. 5-Hydroxyindoleacetaldehyde + Oxygen + H2O <=> 5-Hydroxyindoleacetate + Hydrogen peroxide (R04904, EC 1.2.3.1). Catalysed by aldehyde oxidase: AOX1 (120312632).
Serotonin => Formyl-5-hydroxykynurenamine. Serotonin + Oxygen <=> Formyl-5-hydroxykynurenamine (R02909, EC 1.13.11.52). Catalysed by indoleamine 2,3-dioxygenase: IDO2.
Melatonin => Formyl-N-acetyl-5-methoxykynurenamine. Melatonin + Oxygen <=> Formyl-N-acetyl-5-methoxykynurenamine (R03628, EC 1.13.11.52). Catalysed by indoleamine 2,3-dioxygenase: IDO2.
Melatonin => 6-Hydroxymelatonin. Melatonin + [Reduced NADPH---hemoprotein reductase] + Oxygen <=> 6-Hydroxymelatonin + [Oxidized NADPH---hemoprotein reductase] + H2O (R03629, EC 1.14.14.1). Catalysed by cytochrome P450 family 1 subfamily B1: 120312077.
Tryptamine => Indole-3-acetaldehyde. Tryptamine + H2O + Oxygen <=> Indole-3-acetaldehyde + Ammonia + Hydrogen peroxide (R02173, EC 1.4.3.22, 1.4.3.4). Catalysed by monoamine oxidase: 120309840, 120309841; diamine oxidase: AOC1 (120320272).

Modules complete in this genome:
Melatonin biosynthesis, animals, tryptophan => serotonin => melatonin (M00037)
Tryptophan metabolism, tryptophan => kynurenine => 2-aminomuconate (M00038)
NAD biosynthesis, tryptophan => quinolinate => NAD (M00912)
